Organism: Rhizobium favelukesii. Proteins placed by automatic annotation (unreviewed entries).

Member: glycerol-3-phosphate dehydrogenase [NAD(P)(+)] (EC 1.1.1.94); glycerol-3-phosphate dehydrogenase (NAD(+)) (EC 1.1.1.8). Genes: gpsA (LPU83_3931, W6RE58)
  sn-glycerol 3-phosphate + NAD(+) = dihydroxyacetone phosphate + NADH + H(+) [RHEA:11092]
  sn-glycerol 3-phosphate + NADP(+) = dihydroxyacetone phosphate + NADPH + H(+) [RHEA:11096]

Pathway: glycerophospholipid metabolism (membrane lipid metabolism) in Rhizobium favelukesii.
